Organism: Zea mays
Source: MapMan bin assignment (PLAZA 5.0)

Genes assigned to this bin (2):
- LOC103640891 (photosystem I reaction center subunit N, chloroplastic-like)
- Zm00001eb138650

MapMan bin: Photosynthesis > photophosphorylation > photosystem I > PS-I complex > component PsaN
Identifier: 1.1.4.2.14
Parent bin: Photosynthesis > photophosphorylation > photosystem I > PS-I complex
